Organism: Fragaria vesca
Source: MapMan bin assignment (PLAZA 5.0)

Genes assigned to this bin (1):
- FvH4_3g30590

MapMan bin: Protein biosynthesis > organelle machinery > mitochondrial ribosome > large ribosomal subunit proteome > component mtRPL15
Identifier: 17.7.1.1.14
Parent bin: Protein biosynthesis > organelle machinery > mitochondrial ribosome > large ribosomal subunit proteome
